EMBL GEMs Noviherbaspirillum autotrophicum TSA66: Murein Biosynthesis
Organism: Noviherbaspirillum autotrophicum TSA66
11 reactions and 8 genes.
The model file names no subsystems; reactions are grouped by the subsystem or pathway that their identifiers have in BiGG, VMH, KEGG or MetaCyc, so a group may be only a fragment of its pathway.

1. Murein D,D-carboxypeptidase (murein5p3p) (periplasm) (MDDCP5pp), EC 3.4.16.4
   H2O + Two linked disacharide pentapeptide and tripeptide murein units (uncrosslinked, middle of chain) -> D-Alanine + Two linked disacharide tetrapeptide and tripeptide murein units (uncrosslinked, middle of chain)  (periplasm)
   Genes: WP_040041501.1 or WP_040041631.1

2. Murein L,D-carboxypeptidase (murein4p3p) (periplasm) (MLDCP2Bpp), EC 3.4.17.13
   H2O + Two linked disacharide tetrapeptide and tripeptide murein units (uncrosslinked, middle of chain) -> D-Alanine + Two linked disacharide tripeptide murein units (uncrosslinked, middle of chain)  (periplasm)

3. Murein polymerizing transglycosylase (MPTG)
   2 Undecaprenyl-diphospho-N-acetylmuramoyl-(N-acetylglucosamine)-L-ala-D-glu-meso-2,6-diaminopimeloyl-D-ala-D-ala [cytosol] -> 2 H+ [cytosol] + 2 Undecaprenyl diphosphate [cytosol] + Two linked disacharide pentapeptide murein units (uncrosslinked, middle of chain) [periplasm]
   Genes: WP_040039218.1 or WP_094299027.1 or (WP_040039218.1 and WP_040040145.1)

4. Murein crosslinking transpeptidase 1A:(A2pm->D-ala) (periplasm) (MCTP1App)
   Two linked disacharide pentapeptide murein units (uncrosslinked, middle of chain) -> D-Alanine + Two disacharide linked murein units, pentapeptide crosslinked tetrapeptide (A2pm->D-ala) (middle of chain)  (periplasm)
   Genes: WP_040039218.1 or WP_040040684.1 or WP_040041651.1

5. Murein D,D-carboxypeptidase (murein5px4p) (periplasm) (MDDCP1pp), EC 3.4.16.4
   H2O + Two disacharide linked murein units, pentapeptide crosslinked tetrapeptide (A2pm->D-ala) (middle of chain) -> D-Alanine + Two disacharide linked murein units, tetrapeptide corsslinked tetrapeptide (A2pm->D-ala) (middle of chain)  (periplasm)
   Genes: WP_040041501.1 or WP_040041631.1

6. Murein crosslinking transpeptidase 1B:(A2pm->A2pm) (periplasm) (MCTP1Bpp)
   Two linked disacharide pentapeptide murein units (uncrosslinked, middle of chain) -> D-Alanyl-D-alanine + Two disacharide linked murein units, pentapeptide corsslinked tripeptide (A2pm->A2pm) (middle of chain)  (periplasm)
   Genes: WP_040039218.1

7. Murein D,D-carboxypeptidase (murein5p5p) (periplasm) (MDDCP3pp), EC 3.4.16.4
   H2O + Two linked disacharide pentapeptide murein units (uncrosslinked, middle of chain) -> D-Alanine + Two linked disacharide pentapeptide and tetrapeptide murein units (uncrosslinked, middle of chain)  (periplasm)
   Genes: WP_040041501.1 or WP_040041631.1

8. Murein D,D-carboxypeptidase (murein5p4p) (periplasm) (MDDCP4pp), EC 3.4.16.4
   H2O + Two linked disacharide pentapeptide and tetrapeptide murein units (uncrosslinked, middle of chain) -> D-Alanine + Two linked disacharide tetrapeptide murein units (uncrosslinked, middle of chain)  (periplasm)
   Genes: WP_040041501.1 or WP_040041631.1

9. Murein polymerizing transglycosylase 2 (three linked units) (MPTG2)
   Undecaprenyl-diphospho-N-acetylmuramoyl-(N-acetylglucosamine)-L-ala-D-glu-meso-2,6-diaminopimeloyl-D-ala-D-ala [cytosol] + Two linked disacharide pentapeptide murein units (uncrosslinked, middle of chain) [periplasm] -> H+ [cytosol] + Undecaprenyl diphosphate [cytosol] + Three linked disacharide pentapeptide murein units (uncrosslinked, middle of chain) [periplasm]
   Genes: WP_040039218.1 or WP_040039907.1 or (WP_040039218.1 and WP_040040145.1)

10. Murein crosslinking transpeptidase 1A:(A2pm->D-ala) (periplasm) (MCTP2App)
   Three linked disacharide pentapeptide murein units (uncrosslinked, middle of chain) -> 2 D-Alanine + Three disacharide linked murein units (pentapeptide crosslinked tetrapeptide (A2pm->D-ala) tetrapeptide corsslinked tetrapeptide (A2pm->D-ala)) (middle of chain)  (periplasm)
   Genes: WP_040039218.1 or WP_040040684.1 or WP_040041651.1

11. Murein D,D-carboxypeptidase (murein5px4px4p) (periplasm) (MDDCP2pp), EC 3.4.16.4
   H2O + Three disacharide linked murein units (pentapeptide crosslinked tetrapeptide (A2pm->D-ala) tetrapeptide corsslinked tetrapeptide (A2pm->D-ala)) (middle of chain) -> D-Alanine + Three disacharide linked murein units (tetrapeptide crosslinked tetrapeptide (A2pm->D-ala) & tetrapeptide corsslinked tetrapeptide (A2pm->D-ala)) (middle of chain)  (periplasm)
   Genes: WP_040041501.1 or WP_040041631.1